D-ribose 5-phosphate biosynthesis in Methanospirillum stamsii

Class: Carbohydrate biosynthesis. Proteins placed by automatic annotation (unreviewed entries).

Member: 3-hexulose-6-phosphate synthase (EC 4.1.2.43); 5,6,7,8-tetrahydromethanopterin hydro-lyase (EC 4.2.1.147). Genes: fae (DLD82_14570, A0A2V2MR66)
  D-ribulose 5-phosphate + formaldehyde = D-arabino-hex-3-ulose 6-phosphate [RHEA:25201]
  5,6,7,8-tetrahydromethanopterin + formaldehyde = 5,10-methylenetetrahydromethanopterin + H2O [RHEA:24678]
